Isomerases: racemases and epimerases (EC 5.1) in the metabolic network seed_Seed243231_1 of Geobacter sulfurreducens (strain ATCC 51573 / DSM 12127 / PCA)

- glutamate racemase (rxn00193): D-glutamate <=> L-glutamate [cytoplasm]. Genes: peg.2903. EC 5.1.1.3
- Methylmalonyl-CoA epimerase (rxn01996): (S)-methylmalonyl-CoA <=> (R)-methylmalonyl-CoA [cytoplasm]. Genes: peg.3281. EC 5.1.99.1
- D-Ribulose-5-phosphate 3-epimerase (rxn01116): D-ribulose 5-phosphate <=> D-xylulose 5-phosphate [cytoplasm]. Genes: peg.3352. EC 5.1.3.1
- UDP-N-acetyl-D-glucosamine 2-epimerase (rxn00292): UDP + N-acetyl-D-mannosamine + H(+) <=> UDP-N-acetyl-alpha-D-glucosamine + H2O [cytoplasm]. Genes: peg.2230 and peg.2232. EC 5.1.3.14, 3.2.1.183
- ADP-D-glycero-D-manno-heptose 6-epimerase (rxn03511): ADP-D-glycero-beta-D-manno-heptose <=> ADP-L-glycero-beta-D-manno-heptose [cytoplasm]. EC 5.1.3.20
- dTDP-4-dehydro-6-deoxy-D-glucose 3,5-epimerase (rxn02000): dTDP-4-dehydro-beta-L-rhamnose <=> dTDP-4-dehydro-6-deoxy-alpha-D-glucose [cytoplasm]. Genes: peg.2069. EC 5.1.3.13
- UDP-N-acetyl-D-glucosamine 4-epimerase (rxn00295): UDP-N-acetyl-alpha-D-galactosamine <=> UDP-N-acetyl-alpha-D-glucosamine [cytoplasm]. Genes: peg.2227 or peg.1962. EC 5.1.3.2, 5.1.3.7
- UDP-N-acetyl-D-glucosamine 2-epimerase (rxn00297): UDP-N-acetyl-alpha-D-mannosamine <=> UDP-N-acetyl-alpha-D-glucosamine [cytoplasm]. Genes: peg.2230 and peg.2232. EC 5.1.3.14
- UDP-glucose 4-epimerase (rxn00214): UDP-alpha-D-galactose <=> UDP-alpha-D-glucose [cytoplasm]. Genes: peg.2227 or peg.1962. EC 5.1.3.2
- alanine racemase (rxn00283): D-alanine <=> L-alanine [cytoplasm]. Genes: peg.602. EC 5.1.1.1
- LL-2,6-Diaminoheptanedioate 2-epimerase (rxn01974): meso-2,6-diaminopimelate <=> (2S,6S)-2,6-diaminopimelate [cytoplasm]. Genes: peg.527. EC 5.1.1.7
